Organism: Gordonibacter urolithinfaciens. Proteins placed by automatic annotation (unreviewed entries).

Sub-pathway: nicotinate D-ribonucleotide from nicotinate
Step 1 of 1: nicotinate phosphoribosyltransferase (EC 6.3.4.21). Genes: GO738_15900 (A0A6N8IND0)
  5-phospho-alpha-D-ribose 1-diphosphate + nicotinate + ATP + H2O = nicotinate beta-D-ribonucleotide + ADP + phosphate + diphosphate [RHEA:36163]

Sub-pathway: deamido-NAD(+) from nicotinate D-ribonucleotide
Step 1 of 1: nicotinate-nucleotide adenylyltransferase (EC 2.7.7.18). Genes: nadD (GO738_06905, A0A6N8IJU7)
  nicotinate beta-D-ribonucleotide + ATP + H(+) = deamido-NAD(+) + diphosphate [RHEA:22860]

Sub-pathway: NAD(+) from deamido-NAD(+) (ammonia route)
Step 1 of 1: NAD(+) synthase (EC 6.3.1.5). Genes: nadE (GO738_01550, A0A6N8IE60)
  deamido-NAD(+) + NH4(+) + ATP = AMP + diphosphate + NAD(+) + H(+) [RHEA:21188]

Pathway: NAD(+) biosynthesis (cofactor biosynthesis) in Gordonibacter urolithinfaciens.
